# Burkholderia thailandensis E264 E264; ATCC 700388

Carbohydrate-active enzymes of this genome, by CAZy family (locus or protein name [GenBank protein]).
Taxonomy ID: 271848
Lineage: cellular organisms; Bacteria; Pseudomonadati; Pseudomonadota; Betaproteobacteria; Burkholderiales; Burkholderiaceae; Burkholderia; pseudomallei group; Burkholderia thailandensis
Glycoside Hydrolases (GH) in 33 proteins; GlycosylTransferases (GT) in 71 proteins; Carbohydrate Esterases (CE) in 4 proteins; Auxiliary Activitys (AA) in 2 proteins; Carbohydrate-Binding Modules (CBM) in 7 proteins

GH2 (1): BTH_I0528 [ABC36653.1]
GH3 (3): BTH_II0723 [ABC35066.1]; BTH_I2668 [ABC37766.1]; BTH_I1735 [ABC39217.1]
GH8 (1): BTH_II0792 [ABC35458.1]
GH15 (1): BTH_I0974 [ABC36435.1]
GH15+CBM20 (1): BTH_II0213 [ABC35156.1]
GH18+CBM5+CBM5 (1): BTH_I2402 [ABC36733.1]
GH20 (1): BTH_I0451 [ABC36947.1]
GH23 (2): BTH_I0233 [ABC38105.1]; BTH_I1527 [ABC38169.1]
GH23+CBM50+CBM50 (1): BTH_I2787 [ABC37085.1]
GH24 (2): BTH_I1920 [ABC38573.1]; BTH_I0925 [ABC38974.1]
GH32 (1): BTH_II1873 [ABC34364.1]
GH37 (1): BTH_II1752 [ABC34000.1]
GH39 (2): BTH_II0395 [ABC35441.1]; BTH_I2610 [ABC36928.1]
GH68 (1): BTH_II1872 [ABC36154.1]
GH73 (2): BTH_II0182 [ABC35755.1]; BTH_I0248 [ABC37374.1]
GH92 (1): BTH_II0228 [ABC36261.1]
GH102 (1): BTH_I2905 [ABC36656.1]
GH103 (1): BTH_I1647 [ABC38275.1]
GH171 (1): BTH_II0925 [ABC34065.1]
GH176 (1): BTH_II1771 [ABC34881.1]
GHnc (4): BTH_II0847 [ABC34357.1]; BTH_I0006 [ABC36853.1]; BTH_I3150 [ABC38689.1]; BTH_I2153 [ABC36432.1]
GT1 (2): BTH_II1880 [ABC34429.1]; BTH_II1076 [ABC35399.1]
GT2 (16): BTH_II2242 [ABC34098.1]; BTH_II0342 [ABC34213.1]; BTH_II1979 [ABC34846.1]; BTH_II1975 [ABC35152.1]; BTH_II0548 [ABC35630.1]; BTH_II2260 [ABC35888.1]; BTH_II1877 [ABC35897.1]; BTH_II1079 [ABC36027.1]; BTH_II0797 [ABC36091.1]; BTH_I0991 [ABC36390.1]; BTH_I1480 [ABC36746.1]; BTH_I1967 [ABC36796.1]; BTH_I1487 [ABC36812.1]; BTH_I2192 [ABC38143.1]; BTH_I1478 [ABC38504.1]; BTH_I1477 [ABC39219.1]
GT2+GT2 (1): BTH_I1479 [ABC38313.1]
GT4 (17): BTH_II0552 [ABC34250.1]; BTH_II0551 [ABC34700.1]; BTH_I0986 [ABC36447.1]; BTH_I1039 [ABC36736.1]; BTH_I1333 [ABC36818.1]; BTH_I0524 [ABC36993.1]; BTH_I1326 [ABC37080.1]; BTH_I1757 [ABC37111.1]; BTH_I0989 [ABC37128.1]; BTH_I0537 [ABC37144.1]; BTH_I2162 [ABC38004.1]; BTH_I3188 [ABC38159.1]; BTH_I1486 [ABC38189.1]; BTH_I1359 [ABC38203.1]; BTH_I0521 [ABC38235.1]; BTH_I1330 [ABC39041.1]; BTH_I1334 [ABC39492.1]
GT4+GT4 (1): BTH_II0695 [ABC34273.1]
GT5 (1): BTH_II0940 [ABC33934.1]
GT9 (6): BTH_II1978 [ABC34264.1]; BTH_I0987 [ABC37138.1]; BTH_I1574 [ABC37689.1]; BTH_I1490 [ABC38062.1]; BTH_I0658 [ABC38335.1]; BTH_I0990 [ABC39074.1]
GT19 (1): BTH_I2040 [ABC37543.1]
GT20 (2): BTH_I0900 [ABC36336.1]; BTH_I1753 [ABC39537.1]
GT21 (2): BTH_I0264 [ABC37406.1]; BTH_I1766 [ABC37674.1]
GT28 (1): BTH_I1118 [ABC37066.1]
GT30 (1): BTH_I1492 [ABC37061.1]
GT35 (1): BTH_II0941 [ABC34360.1]
GT41 (1): BTH_I3210 [ABC39306.1]
GT51 (6): BTH_II2324 [ABC34719.1]; BTH_II2145 [ABC34720.1]; BTH_II1584 [ABC35664.1]; BTH_I3029 [ABC37386.1]; BTH_I2082 [ABC37991.1]; BTH_I1172 [ABC39319.1]
GT60 (1): BTH_II0132 [ABC34815.1]
GT83 (1): BTH_I2195 [ABC37225.1]
GT104 (1): BTH_I1738 [ABC38454.1]
GT107+GT107 (1): BTH_I1325 [ABC39518.1]
GT112 (1): BTH_II0876 [ABC35216.1]
GT119 (2): BTH_I1117 [ABC37168.1]; BTH_I0142 (RodA) [ABC36548.1]
GT121 (1): BTH_I0988 [ABC36454.1]
GTnc (2): BTH_II0549 [ABC34035.1]; BTH_II1977 [ABC34844.1]
GTnc+GT25 (1): BTH_II0145 [ABC34001.1]
CE4 (1): BTH_I2067 [ABC38620.1]
CE9 (1): BTH_I0447 [ABC39327.1]
CE11 (2): BTH_I1342 [ABC36485.1]; BTH_I1125 [ABC38150.1]
AA10 (2): BTH_II1925 [ABC34637.1]; BTH_I3219 [ABC38514.1]
CBM13+CBM13 (1): BTH_II0730 [ABC35789.1]
CBM48+GH13 (1): BTH_II0939 (GlgB) [ABC35639.1]
CBM48+GH13+GH77 (1): BTH_II0938 [ABC34643.1]
CBM50 (1): BTH_I2167 [ABC37521.1]